Organism: Mus musculus (translated from human by orthology)
Evidence: text mining, prediction, high-throughput screens or automatic expansion of pathway diagrams; not curated as such by hand

Text-mined or predicted regulation:
1. Foxa1 (Hepatocyte nuclear factor 3-alpha) regulates transcription of [this gene product] [PAZAR, DoRothEA confidence D; PMID 21572391]
2. Transcription factors without a cited paper, each regulates transcription of [this gene product]: Cebpa, Ctcf, E2f1, E2f4, Fos, Gata3, Hnf4a, Mitf, Stat1, Tfap2c, Tp53 [PAZAR, DoRothEA confidence D]; Ep300, Tcf4 [ENCODE-proximal]; Gata2 [ENCODE-proximal, PAZAR, DoRothEA confidence D]; Tcf7l2 [ReMap, DoRothEA confidence D]

Target: Tes
Identifier: D6RH72